EMBL GEMs Gordonia hirsuta DSM 44140 NBRC 16056: Transport, Outer Membrane Porin
Organism: Gordonia hirsuta DSM 44140 NBRC 16056
21 reactions.
The model file names no subsystems; reactions are grouped by the subsystem or pathway that their identifiers have in BiGG, VMH, KEGG or MetaCyc, so a group may be only a fragment of its pathway.

1. LalaDgluMdapDala (pentapeptide) transport via diffusion (extracellular to periplasm) (4PEPTtex)
   L-alanine-D-glutamate-meso-2,6-diaminoheptanedioate-D-alanine [extracellular space] <=> L-alanine-D-glutamate-meso-2,6-diaminoheptanedioate-D-alanine [periplasm]

2. GlcNAc-anhMurNAc transport via diffusion (extracellular to periplasm) (ANHGMtex)
   N-Acetyl-D-glucosamine(anhydrous)N-Acetylmuramic acid [extracellular space] <=> N-Acetyl-D-glucosamine(anhydrous)N-Acetylmuramic acid [periplasm]

3. L-arginine transport via diffusion (extracellular to periplasm) (ARGtex)
   L-Arginine [extracellular space] <=> L-Arginine [periplasm]

4. L-aspartate transport via diffusion (extracellular to periplasm) (ASPtex)
   L-Aspartate [extracellular space] <=> L-Aspartate [periplasm]

5. Cadmium (Cd+2) transport via diffusion (extracellular to periplasm) (CD2tex)
   Cadmium [extracellular space] <=> Cadmium [periplasm]

6. L-carnitine transport via diffusion (extracellular to periplasm) (CRNtex)
   L-Carnitine [extracellular space] <=> L-Carnitine [periplasm]

7. D-Alanine transport via diffusion (extracellular to periplasm) (DALAtex)
   D-Alanine [extracellular space] <=> D-Alanine [periplasm]

8. Decanoate transport via diffusion (extracellular to periplasm) (DCAtex)
   Decanoate (n-C10:0) [extracellular space] <=> Decanoate (n-C10:0) [periplasm]

9. D-lactate transport via diffusion (extracellular to periplasm) (D_LACtex)
   D-Lactate [extracellular space] <=> D-Lactate [periplasm]

10. Fumarate transport via diffusion (extracellular to periplasm) (FUMtex)
   Fumarate [extracellular space] <=> Fumarate [periplasm]

11. Glycerophoglycerol transport via diffusion (extracellular to periplasm) (G3PGtex)
   Glycerophosphoglycerol [extracellular space] <=> Glycerophosphoglycerol [periplasm]

12. Glycine betaine transport via diffusion (extracellular to periplasm) (GLYBtex)
   Glycine betaine [extracellular space] <=> Glycine betaine [periplasm]

13. H2O transport via diffusion (extracellular to periplasm) (H2Otex)
   H2O [extracellular space] <=> H2O [periplasm]
   Genes: none (spontaneous)

14. Mercury (Hg+2) transport via diffusion (extracellular to periplasm) (HG2tex)
   Hg2+ [extracellular space] <=> Hg2+ [periplasm]

15. 3-(3-hydroxyphenyl)propionate transport via diffusion (extracellular to periplasm) (HPPPNtex)
   3-(3-hydroxy-phenyl)propionate [extracellular space] <=> 3-(3-hydroxy-phenyl)propionate [periplasm]

16. L-lysine transport via diffusion (extracellular to periplasm) (LYStex)
   L-Lysine [extracellular space] <=> L-Lysine [periplasm]

17. Magnesium (Mg+2) transport via diffusion (extracellular to periplasm) (MG2tex)
   Magnesium [extracellular space] <=> Magnesium [periplasm]

18. Ammonia transport via diffusion (extracellular to periplasm) (NH4tex)
   Ammonium [extracellular space] <=> Ammonium [periplasm]
   Genes: none (spontaneous)

19. Octanoate transport via diffusion (extracellular to periplasm) (OCTAtex)
   Octanoate (n-C8:0) [extracellular space] <=> Octanoate (n-C8:0) [periplasm]

20. Propionate transport via diffusion (PPAtex)
   Propionate (n-C3:0) [extracellular space] <=> Propionate (n-C3:0) [periplasm]

21. D-tartrate transport via diffusion (extracellular to periplasm) (TARTRDtex)
   D-tartrate [extracellular space] <=> D-tartrate [periplasm]